A KEGG organism pathway
Organism: Megamonas hypermegale (Prokaryotes > Bacteria > other Bacillota > Megamonas)
Genes are placed on KEGG's reference pathway by orthology. The organism may not use every step.

[Reaction sequence 1 (genes listed for only part of it)]
(1) GTP => 2,5-Diamino-6-(5-phospho-D-ribosylamino)pyrimidin-4(3H)-one. GTP + 4 H2O <=> Formate + 2,5-Diamino-6-(5-phospho-D-ribosylamino)pyrimidin-4(3H)-one + 2 Orthophosphate (R00425, EC 3.5.4.25). Catalysed by 3,4-dihydroxy 2-butanone 4-phosphate synthase / GTP cyclohydrolase II: MHY_17900.
(2) 2,5-Diamino-6-(5-phospho-D-ribosylamino)pyrimidin-4(3H)-one => 5-Amino-6-(5'-phosphoribosylamino)uracil. 2,5-Diamino-6-(5-phospho-D-ribosylamino)pyrimidin-4(3H)-one + H2O <=> 5-Amino-6-(5'-phosphoribosylamino)uracil + Ammonia (R03459, EC 3.5.4.26). Catalysed by diaminohydroxyphosphoribosylaminopyrimidine deaminase / 5-amino-6-(5-phosphoribosylamino)uracil reductase: MHY_17920.
(3) 5-Amino-6-(5'-phosphoribosylamino)uracil => 5-Amino-6-(5'-phospho-D-ribitylamino)uracil. 5-Amino-6-(5'-phospho-D-ribitylamino)uracil + NADP+ <=> 5-Amino-6-(5'-phosphoribosylamino)uracil + NADPH + H+ (R03458, EC 1.1.1.193). Catalysed by diaminohydroxyphosphoribosylaminopyrimidine deaminase / 5-amino-6-(5-phosphoribosylamino)uracil reductase: MHY_17920.
(4) 5-Amino-6-(5'-phospho-D-ribitylamino)uracil => 5-Amino-6-(1-D-ribitylamino)uracil. 5-Amino-6-(5'-phospho-D-ribitylamino)uracil + H2O <=> 5-Amino-6-(1-D-ribitylamino)uracil + Orthophosphate (R07280, EC 3.1.3.104). Catalysed by 5-amino-6-(5-phospho-D-ribitylamino)uracil phosphatase: MHY_05330.
(5) New starting compound: D-Ribulose 5-phosphate => L-3,4-Dihydroxybutan-2-one 4-phosphate. D-Ribulose 5-phosphate <=> L-3,4-Dihydroxybutan-2-one 4-phosphate + Formate (R07281, EC 4.1.99.12). Catalysed by 3,4-dihydroxy 2-butanone 4-phosphate synthase / GTP cyclohydrolase II: MHY_17900.
(6) 5-Amino-6-(1-D-ribitylamino)uracil + L-3,4-Dihydroxybutan-2-one 4-phosphate => 6,7-Dimethyl-8-(D-ribityl)lumazine. 5-Amino-6-(1-D-ribitylamino)uracil + L-3,4-Dihydroxybutan-2-one 4-phosphate <=> 6,7-Dimethyl-8-(D-ribityl)lumazine + 2 H2O + Orthophosphate (R04457, EC 2.5.1.78). Catalysed by 6,7-dimethyl-8-ribityllumazine synthase: MHY_17890.
(7) 6,7-Dimethyl-8-(D-ribityl)lumazine => Riboflavin. Reaction R00066. No gene is listed for this step.
(8) Riboflavin => FMN. Reaction R00549. No gene is listed for this step.
(9) FMN => FAD. Reaction R00161. No gene is listed for this step.

Name of this pathway: Riboflavin metabolism - Megamonas hypermegale
KEGG pathway mhg00740
Class: Metabolism > Metabolism of cofactors and vitamins
